# Fatty acid degradation - Heterobasidion irregulare
KEGG pathway hir00071
Organism: Heterobasidion irregulare (Eukaryotes > Fungi > Basidiomycetes > Agaricomycetes)
Genes are placed on KEGG's reference pathway by orthology. The organism may not use every step.
Only part of this genome's gene assignments is listed here.
Class: Metabolism > Lipid metabolism

[beta-Oxidation (module M00087, partly present)]
(1) Palmitoyl-CoA => trans-Hexadec-2-enoyl-CoA. Palmitoyl-CoA + FAD <=> trans-Hexadec-2-enoyl-CoA + FADH2 (R01279, EC 1.3.3.6, 1.3.8.7). Catalysed by acyl-CoA oxidase: HETIRDRAFT_435195, HETIRDRAFT_53722; acyl-CoA dehydrogenase: HETIRDRAFT_381841.
(2) trans-Hexadec-2-enoyl-CoA <=> (S)-3-Hydroxyhexadecanoyl-CoA. (S)-3-Hydroxyhexadecanoyl-CoA <=> trans-Hexadec-2-enoyl-CoA + H2O (R04738, EC 4.2.1.17). Catalysed by enoyl-CoA hydratase: HETIRDRAFT_418283.
(3) (S)-3-Hydroxyhexadecanoyl-CoA <=> 3-Oxopalmitoyl-CoA. Reaction R04737.
(4) 3-Oxopalmitoyl-CoA <=> Tetradecanoyl-CoA + Acetyl-CoA. Tetradecanoyl-CoA + Acetyl-CoA <=> CoA + 3-Oxopalmitoyl-CoA (R03991, EC 2.3.1.16). Catalysed by acetyl-CoA acyltransferase 1: HETIRDRAFT_431648, HETIRDRAFT_441328, HETIRDRAFT_468663.
(5) Tetradecanoyl-CoA => trans-Tetradec-2-enoyl-CoA. Tetradecanoyl-CoA + FAD <=> trans-Tetradec-2-enoyl-CoA + FADH2 (R03990, EC 1.3.3.6, 1.3.8.7). Catalysed by acyl-CoA oxidase: HETIRDRAFT_435195, HETIRDRAFT_53722; acyl-CoA dehydrogenase: HETIRDRAFT_381841.
(6) trans-Tetradec-2-enoyl-CoA <=> (S)-3-Hydroxytetradecanoyl-CoA. (S)-3-Hydroxytetradecanoyl-CoA <=> trans-Tetradec-2-enoyl-CoA + H2O (R04740, EC 4.2.1.17). Catalysed by enoyl-CoA hydratase: HETIRDRAFT_418283.
(7) (S)-3-Hydroxytetradecanoyl-CoA <=> 3-Oxotetradecanoyl-CoA. Reaction R04739.
(8) 3-Oxotetradecanoyl-CoA <=> Lauroyl-CoA + Acetyl-CoA. Lauroyl-CoA + Acetyl-CoA <=> CoA + 3-Oxotetradecanoyl-CoA (R03858, EC 2.3.1.16). Catalysed by acetyl-CoA acyltransferase 1: HETIRDRAFT_431648, HETIRDRAFT_441328, HETIRDRAFT_468663.
(9) Lauroyl-CoA => 2-trans-Dodecenoyl-CoA. Lauroyl-CoA + FAD <=> 2-trans-Dodecenoyl-CoA + FADH2 (R03857, EC 1.3.3.6, 1.3.8.7). Catalysed by acyl-CoA oxidase: HETIRDRAFT_435195, HETIRDRAFT_53722; acyl-CoA dehydrogenase: HETIRDRAFT_381841.
(10) 2-trans-Dodecenoyl-CoA <=> (S)-3-Hydroxydodecanoyl-CoA. (S)-3-Hydroxydodecanoyl-CoA <=> 2-trans-Dodecenoyl-CoA + H2O (R04170, EC 4.2.1.17). Catalysed by enoyl-CoA hydratase: HETIRDRAFT_418283.
(11) (S)-3-Hydroxydodecanoyl-CoA <=> 3-Oxododecanoyl-CoA. Reaction R04741.
(12) 3-Oxododecanoyl-CoA <=> Decanoyl-CoA + Acetyl-CoA. Decanoyl-CoA + Acetyl-CoA <=> CoA + 3-Oxododecanoyl-CoA (R04742, EC 2.3.1.16). Catalysed by acetyl-CoA acyltransferase 1: HETIRDRAFT_431648, HETIRDRAFT_441328, HETIRDRAFT_468663.
(13) Decanoyl-CoA => trans-Dec-2-enoyl-CoA. Decanoyl-CoA + FAD <=> trans-Dec-2-enoyl-CoA + FADH2 (R04754, EC 1.3.3.6, 1.3.8.7). Catalysed by acyl-CoA oxidase: HETIRDRAFT_435195, HETIRDRAFT_53722; acyl-CoA dehydrogenase: HETIRDRAFT_381841.
(14) trans-Dec-2-enoyl-CoA <=> (S)-Hydroxydecanoyl-CoA. (S)-Hydroxydecanoyl-CoA <=> trans-Dec-2-enoyl-CoA + H2O (R04744, EC 4.2.1.17). Catalysed by enoyl-CoA hydratase: HETIRDRAFT_418283.
(15) (S)-Hydroxydecanoyl-CoA <=> 3-Oxodecanoyl-CoA. Reaction R04743.
(16) 3-Oxodecanoyl-CoA <=> Octanoyl-CoA + Acetyl-CoA. Octanoyl-CoA + Acetyl-CoA <=> CoA + 3-Oxodecanoyl-CoA (R03778, EC 2.3.1.16). Catalysed by acetyl-CoA acyltransferase 1: HETIRDRAFT_431648, HETIRDRAFT_441328, HETIRDRAFT_468663.
(17) Octanoyl-CoA => trans-Oct-2-enoyl-CoA. Octanoyl-CoA + FAD <=> trans-Oct-2-enoyl-CoA + FADH2 (R03777, EC 1.3.3.6, 1.3.8.7). Catalysed by acyl-CoA oxidase: HETIRDRAFT_435195, HETIRDRAFT_53722; acyl-CoA dehydrogenase: HETIRDRAFT_381841.
(18) trans-Oct-2-enoyl-CoA <=> (S)-3-Hydroxyoctanoyl-CoA. (S)-3-Hydroxyoctanoyl-CoA <=> trans-Oct-2-enoyl-CoA + H2O (R04746, EC 4.2.1.17). Catalysed by enoyl-CoA hydratase: HETIRDRAFT_418283.
(19) (S)-3-Hydroxyoctanoyl-CoA <=> 3-Oxooctanoyl-CoA. Reaction R04745.
(20) 3-Oxooctanoyl-CoA <=> Hexanoyl-CoA + Acetyl-CoA. Hexanoyl-CoA + Acetyl-CoA <=> CoA + 3-Oxooctanoyl-CoA (R04747, EC 2.3.1.16). Catalysed by acetyl-CoA acyltransferase 1: HETIRDRAFT_431648, HETIRDRAFT_441328, HETIRDRAFT_468663.
(21) Hexanoyl-CoA => trans-Hex-2-enoyl-CoA. Hexanoyl-CoA + FAD <=> trans-Hex-2-enoyl-CoA + FADH2 (R04751, EC 1.3.3.6, 1.3.8.5, 1.3.8.7). Catalysed by acyl-CoA oxidase: HETIRDRAFT_435195, HETIRDRAFT_53722; acyl-CoA dehydrogenase: HETIRDRAFT_381841; short-chain 2-methylacyl-CoA dehydrogenase: HETIRDRAFT_314566.
(22) trans-Hex-2-enoyl-CoA <=> (S)-Hydroxyhexanoyl-CoA. (S)-Hydroxyhexanoyl-CoA <=> trans-Hex-2-enoyl-CoA + H2O (R04749, EC 4.2.1.17). Catalysed by enoyl-CoA hydratase: HETIRDRAFT_418283.
(23) (S)-Hydroxyhexanoyl-CoA <=> 3-Oxohexanoyl-CoA. Reaction R04748.
(24) 3-Oxohexanoyl-CoA <=> Butanoyl-CoA + Acetyl-CoA. Acetyl-CoA + Butanoyl-CoA <=> CoA + 3-Oxohexanoyl-CoA (R01177, EC 2.3.1.16, 2.3.1.9). Catalysed by acetyl-CoA C-acetyltransferase: HETIRDRAFT_408465; acetyl-CoA acyltransferase 1: HETIRDRAFT_431648, HETIRDRAFT_441328, HETIRDRAFT_468663.
(25) Butanoyl-CoA => Crotonoyl-CoA. Butanoyl-CoA + FAD <=> FADH2 + Crotonoyl-CoA (R01175, EC 1.3.3.6, 1.3.8.7). Catalysed by acyl-CoA oxidase: HETIRDRAFT_435195, HETIRDRAFT_53722; acyl-CoA dehydrogenase: HETIRDRAFT_381841; short-chain 2-methylacyl-CoA dehydrogenase: HETIRDRAFT_314566.
(26) Crotonoyl-CoA <=> (S)-3-Hydroxybutanoyl-CoA. (S)-3-Hydroxybutanoyl-CoA <=> Crotonoyl-CoA + H2O (R03026, EC 4.2.1.17). Catalysed by enoyl-CoA hydratase: HETIRDRAFT_418283.
(27) (S)-3-Hydroxybutanoyl-CoA <=> Acetoacetyl-CoA. Reaction R01975.
(28) Acetoacetyl-CoA <=> Acetyl-CoA. 2 Acetyl-CoA <=> CoA + Acetoacetyl-CoA (R00238, EC 2.3.1.16, 2.3.1.9). Catalysed by acetyl-CoA C-acetyltransferase: HETIRDRAFT_408465; acetyl-CoA acyltransferase 1: HETIRDRAFT_431648, HETIRDRAFT_441328, HETIRDRAFT_468663.

[Further reactions]
  Hexadecanoic acid <=> Palmitoyl-CoA. ATP + Hexadecanoic acid + CoA <=> AMP + Palmitoyl-CoA + Diphosphate (R01280, EC 6.2.1.3). Catalysed by long-chain-fatty-acid---CoA ligase: acs5 (HETIRDRAFT_154409), acs7 (HETIRDRAFT_155672).
  L-Palmitoylcarnitine => Palmitoyl-CoA. Palmitoyl-CoA + L-Carnitine <=> CoA + L-Palmitoylcarnitine (R01923, EC 2.3.1.21). Catalysed by carnitine O-palmitoyltransferase 1, liver isoform: HETIRDRAFT_316055.
  Glutaryl-CoA => Crotonoyl-CoA. Glutaryl-CoA + FAD <=> FADH2 + Crotonoyl-CoA + CO2 (R02487, EC 1.3.8.6). Catalysed by glutaryl-CoA dehydrogenase: HETIRDRAFT_482676.
  cis,cis-3,6-Dodecadienoyl-CoA <=> trans,cis-Lauro-2,6-dienoyl-CoA (R04756, EC 5.3.3.8). Catalysed by Delta3-Delta2-enoyl-CoA isomerase: HETIRDRAFT_311052.
  Primary alcohol <=> Aldehyde. Primary alcohol + NAD+ <=> Aldehyde + NADH + H+ (R00623, EC 1.1.1.1). Catalysed by S-(hydroxymethyl)glutathione dehydrogenase / alcohol dehydrogenase: HETIRDRAFT_439094; alcohol dehydrogenase, propanol-preferring: HETIRDRAFT_411209, HETIRDRAFT_447196, HETIRDRAFT_468081.
  Aldehyde <=> Fatty acid. Aldehyde + NAD+ + H2O <=> Fatty acid + NADH + H+ (R00631, EC 1.2.1.3). Catalysed by aldehyde dehydrogenase (NAD+): HETIRDRAFT_124446, HETIRDRAFT_330758, HETIRDRAFT_439152, HETIRDRAFT_454399, HETIRDRAFT_67206; aldehyde dehydrogenase family 7 member A1: HETIRDRAFT_436232.
  Fatty acid => alpha-Hydroxy fatty acid. [Reduced NADPH---hemoprotein reductase] + Fatty acid + Oxygen <=> alpha-Hydroxy fatty acid + [Oxidized NADPH---hemoprotein reductase] + H2O (R04121, EC 1.14.14.1). Catalysed by cytochrome P450 / NADPH-cytochrome P450 reductase: cpr1 (HETIRDRAFT_124013).

[Modules complete in this genome]
  beta-Oxidation, acyl-CoA synthesis (M00086)
